Organism: Raphanus raphanistrum
Source: PlantRegMap
Method: promoter scan with the factor's binding motif, no further support

Genes with the motif in their promoter (566):
RrC10043_p2, RrC1018_p3, RrC10191_p1, RrC1035_p1, RrC1036_p2, RrC1037_p4, RrC10492_p2, RrC10497_p1, RrC1056_p1, RrC10592_p3, RrC10658_p3, RrC1070_p2, RrC1078_p5, RrC10811_p1, RrC10811_p2, RrC10827_p2, RrC1083_p7, RrC109_p4, RrC1109_p3, RrC11108_p1, RrC11110_p1, RrC11196_p1, RrC1122_p3, RrC1123_p3, RrC1132_p3,
RrC1132_p4, RrC1133_p4, RrC11385_p1, RrC11509_p1, RrC1160_p1, RrC1161_p2, RrC1177_p4, RrC11795_p1, RrC11798_p2, RrC1179_p4, RrC11889_p1, RrC11908_p2, RrC12026_p2, RrC12050_p2, RrC12096_p1, RrC1210_p5, RrC1216_p4, RrC121_p2, RrC121_p3, RrC1222_p1, RrC1222_p2, RrC12329_p1, RrC12416_p1, RrC12427_p1, RrC1244_p5,
RrC12494_p1, RrC12662_p1, RrC1281_p6, RrC12893_p2, RrC12895_p1, RrC12956_p1, RrC13007_p2, RrC1302_p3, RrC13052_p1, RrC13196_p1, RrC1325_p6, RrC1327_p2, RrC1331_p1, RrC13329_p1, RrC13331_p2, RrC1340_p3, RrC1341_p1, RrC1352_p4, RrC1357_p2, RrC1357_p3, RrC13818_p2, RrC13886_p2, RrC1400_p1, RrC14029_p1, RrC14147_p1,
RrC1417_p1, RrC1417_p2, RrC1421_p3, RrC14248_p1, RrC144_p3, RrC1450_p5, RrC145_p1, RrC14631_p2, RrC1474_p2, RrC14827_p2, RrC14852_p1, RrC14880_p1, RrC14888_p1, RrC1488_p3, RrC14987_p2, RrC14992_p1, RrC149_p1, RrC1504_p1, RrC1519_p1, RrC1519_p2, RrC15230_p1, RrC1526_p3, RrC152_p8, RrC15344_p1, RrC1538_p2,
RrC15390_p1, RrC1539_p2, RrC15413_p1, RrC15488_p1, RrC1548_p3, RrC1551_p1, RrC1551_p6, RrC15751_p1, RrC1578_p2, RrC1590_p1, RrC15950_p1, RrC15_p13, RrC1601_p1, RrC16193_p2, RrC16479_p2, RrC16576_p1, RrC1661_p3, RrC1672_p2, RrC16806_p2, RrC16831_p1, RrC16963_p2, RrC1709_p2, RrC17114_p1, RrC1712_p2, RrC17325_p1,
RrC173_p12, RrC17442_p1, RrC1744_p3, RrC17511_p1, RrC17565_p1, RrC17675_p1, RrC1771_p5, RrC178_p6, RrC1804_p4, RrC18071_p1, RrC18181_p1, RrC18319_p1, RrC1856_p1, RrC1866_p4, RrC1879_p2, RrC18818_p1, RrC1881_p4, RrC1881_p5, RrC1882_p1, RrC18851_p2, RrC1887_p1, RrC18931_p1, RrC18953_p2, RrC18965_p1, RrC1897_p5,
RrC1897_p6, RrC18984_p2, RrC1900_p3, RrC19234_p1, RrC1930_p5, RrC1937_p2, RrC19395_p1, RrC19395_p2, RrC19507_p1, RrC19520_p1, RrC19599_p1, RrC1967_p5, RrC19712_p1, RrC19761_p2, RrC1980_p2, RrC19928_p1, RrC19_p6, RrC2004_p1, RrC2010_p1, RrC2020_p5, RrC20224_p1, RrC20450_p1, RrC20502_p1, RrC2051_p2, RrC2061_p3,
RrC2061_p4, RrC206_p1, RrC206_p11, RrC20830_p1, RrC21008_p1, RrC2107_p9, RrC210_p14, RrC21279_p1, RrC2127_p2, RrC2149_p3, RrC2150_p1, RrC21580_p1, RrC2160_p3, RrC2168_p4, RrC2181_p6, RrC21894_p1, RrC2196_p2, RrC2202_p4, RrC2218_p3, RrC221_p4, RrC2223_p3, RrC2235_p1, RrC22389_p1, RrC22453_p1, RrC2247_p2,
RrC2262_p2, RrC226_p9, RrC2279_p1, RrC22844_p1, RrC2297_p1, RrC23013_p1, RrC23087_p1, RrC2341_p3, RrC2353_p2, RrC23622_p1, RrC2363_p1, RrC237_p6, RrC2387_p2, RrC2387_p3, RrC2403_p1, RrC2436_p2, RrC24406_p1, RrC2444_p1, RrC2461_p1, RrC24757_p2, RrC2477_p4, RrC2479_p2, RrC247_p10, RrC25015_p1, RrC25316_p1,
RrC2548_p2, RrC25544_p2, RrC2569_p2, RrC2590_p2, RrC2592_p3, RrC2598_p2, RrC2598_p3, RrC2608_p5, RrC26108_p1, RrC2612_p4, RrC26151_p1, RrC262_p8, RrC262_p9, RrC26327_p1, RrC26352_p1, RrC265_p3, RrC265_p4, RrC26860_p1, RrC26911_p1, RrC26_p2, RrC2712_p2, RrC27157_p1, RrC27374_p1, RrC2752_p2, RrC2759_p1,
RrC27730_p1, RrC2773_p7, RrC27744_p1, RrC2775_p1, RrC27775_p1, RrC2780_p2, RrC27_p5, RrC2805_p2, RrC2805_p3, RrC2823_p1, RrC28334_p1, RrC28373_p1, RrC284_p7, RrC2856_p1, RrC2879_p3, RrC2884_p2, RrC289_p1, RrC2901_p1, RrC2903_p3, RrC2903_p4, RrC2908_p3, RrC2910_p1, RrC29152_p1, RrC2935_p3, RrC2935_p4,
RrC2962_p2, RrC29754_p1, RrC297_p3, RrC301_p3, RrC3020_p2, RrC305_p5, RrC305_p6, RrC30782_p1, RrC30851_p1, RrC30907_p1, RrC309_p9, RrC31099_p1, RrC31152_p1, RrC31474_p1, RrC31_p7, RrC32368_p1, RrC3237_p1, RrC3291_p2, RrC331_p3, RrC3375_p2, RrC337_p3, RrC33807_p1, RrC34307_p1, RrC3440_p3, RrC3440_p4,
RrC3447_p3, RrC344_p10, RrC35023_p1, RrC3527_p1, RrC3561_p5, RrC357_p8, RrC3583_p5, RrC359_p6, RrC3605_p2, RrC3605_p3, RrC36061_p1, RrC3608_p4, RrC36137_p1, RrC36247_p1, RrC3642_p1, RrC3674_p2, RrC3679_p1, RrC3681_p1, RrC3685_p1, RrC3771_p2, RrC3771_p3, RrC3773_p1, RrC3773_p2, RrC379_p7, RrC3813_p4,
RrC3821_p1, RrC3827_p3, RrC3836_p1, RrC3836_p3, RrC38427_p1, RrC3850_p1, RrC3869_p2, RrC3899_p3, RrC391_p5, RrC3927_p2, RrC3930_p1, RrC39386_p1, RrC393_p3, RrC3940_p3, RrC3948_p1, RrC39503_p1, RrC3956_p1, RrC3958_p1, RrC3970_p1, RrC39720_p1, RrC3972_p1, RrC4007_p4, RrC4055_p2, RrC4085_p2, RrC4095_p2,
RrC4124_p1, RrC413_p3, RrC4147_p1, RrC414_p9, RrC4188_p2, RrC418_p4, RrC4247_p4, RrC4263_p2, RrC4282_p1, RrC4303_p2, RrC43245_p1, RrC4332_p2, RrC434_p7, RrC435_p10, RrC4372_p1, RrC4390_p1, RrC4399_p1, RrC444_p1, RrC4474_p2, RrC4474_p3, RrC4478_p2, RrC450_p4, RrC4548_p2, RrC457_p5, RrC457_p6,
RrC4600_p1, RrC4600_p2, RrC463_p3, RrC4641_p1, RrC4646_p2, RrC4652_p1, RrC4676_p2, RrC469_p5, RrC470_p3, RrC4720_p1, RrC4727_p3, RrC4739_p1, RrC4780_p5, RrC4790_p2, RrC4790_p4, RrC4850_p5, RrC4856_p1, RrC4856_p2, RrC4865_p2, RrC487_p1, RrC4896_p2, RrC4917_p3, RrC4924_p1, RrC4929_p1, RrC493_p2,
RrC4945_p2, RrC49658_p1, RrC5009_p2, RrC5022_p2, RrC5085_p1, RrC5128_p3, RrC51619_p1, RrC5203_p1, RrC5241_p1, RrC52_p6, RrC5328_p1, RrC5349_p1, RrC5357_p2, RrC536_p5, RrC5382_p3, RrC54178_p1, RrC5422_p2, RrC5541_p3, RrC5541_p4, RrC554_p1, RrC5606_p2, RrC5621_p1, RrC5702_p4, RrC5721_p3, RrC5753_p1,
RrC576_p5, RrC5775_p4, RrC578_p6, RrC5805_p1, RrC580_p5, RrC582_p4, RrC584_p10, RrC5867_p2, RrC5945_p2, RrC6013_p2, RrC6028_p1, RrC6038_p3, RrC606_p10, RrC6091_p2, RrC6137_p3, RrC613_p2, RrC61488_p1, RrC6150_p1, RrC6179_p1, RrC61_p10, RrC6207_p1, RrC6243_p1, RrC6260_p3, RrC6312_p1, RrC6322_p1,
RrC6322_p2, RrC632_p7, RrC638_p3, RrC6394_p2, RrC6399_p1, RrC63_p8, RrC6429_p1, RrC6439_p2, RrC6439_p3, RrC6452_p3, RrC6452_p4, RrC6470_p2, RrC651_p4, RrC6522_p3, RrC652_p3, RrC6537_p1, RrC653_p3, RrC6562_p1, RrC6564_p4, RrC6607_p1, RrC6670_p2, RrC6670_p3, RrC6694_p2, RrC669_p7, RrC6826_p2,
RrC686_p6, RrC686_p7, RrC693_p4, RrC6965_p2, RrC69_p1, RrC7014_p2, RrC7020_p2, RrC7139_p1, RrC7173_p3, RrC7187_p3, RrC719_p3, RrC7204_p2, RrC721_p1, RrC724_p7, RrC7270_p2, RrC7304_p2, RrC7320_p1, RrC7343_p1, RrC739_p2, RrC7450_p2, RrC7460_p2, RrC7463_p1, RrC7485_p1, RrC7504_p3, RrC7556_p4,
RrC7567_p2, RrC7603_p1, RrC760_p4, RrC761_p1, RrC761_p2, RrC7781_p2, RrC7849_p1, RrC784_p7, RrC7859_p1, RrC787_p4, RrC7898_p2, RrC7_p16, RrC8057_p3, RrC8058_p2, RrC8160_p1, RrC8198_p1, RrC8198_p2, RrC8209_p2, RrC824_p1, RrC8312_p1, RrC832_p1, RrC834_p3, RrC834_p6, RrC8403_p1, RrC841_p4,
RrC845_p4, RrC847_p1, RrC849_p3, RrC8512_p3, RrC8528_p2, RrC854_p4, RrC85_p10, RrC8629_p2, RrC8639_p1, RrC8723_p2, RrC8752_p1, RrC877_p3, RrC877_p4, RrC877_p5, RrC8915_p1, RrC8928_p3, RrC894_p4, RrC8980_p1, RrC901_p7, RrC9060_p2, RrC9073_p1, RrC9181_p1, RrC9226_p2, RrC9238_p1, RrC9276_p1,
RrC9301_p2, RrC9370_p1, RrC937_p10, RrC937_p7, RrC937_p8, RrC9435_p1, RrC9521_p1, RrC977_p1, RrC977_p2, RrC9780_p1, RrC9781_p2, RrC9794_p2, RrC9879_p1, RrC9914_p1, RrC993_p3, RrC9_p3

Regulon: RrC2220_p2 targets
